A KEGG organism pathway
Organism: Anopheles nili (Eukaryotes > Animals > Insects > Diptera)
Derived from the reference map by orthology, which does not show that the pathway is active here.
Only part of this genome's gene assignments is listed here.

[Reaction sequence 1]
(1) D-Fructose 6-phosphate => D-Glucosamine 6-phosphate. L-Glutamine + D-Fructose 6-phosphate <=> L-Glutamate + D-Glucosamine 6-phosphate (R00768, EC 2.6.1.16). Catalysed by glutamine---fructose-6-phosphate transaminase (isomerizing): 128721291.
(2) D-Glucosamine 6-phosphate => N-Acetyl-D-glucosamine 6-phosphate. Acetyl-CoA + D-Glucosamine 6-phosphate <=> CoA + N-Acetyl-D-glucosamine 6-phosphate (R02058, EC 2.3.1.4). Catalysed by glucosamine-phosphate N-acetyltransferase: Gnpnat (128728275).
(3) N-Acetyl-D-glucosamine 6-phosphate <=> N-Acetyl-alpha-D-glucosamine 1-phosphate (R08193, EC 5.4.2.3). Catalysed by phosphoacetylglucosamine mutase: nst (128723124).
(4) N-Acetyl-alpha-D-glucosamine 1-phosphate => UDP-N-acetyl-alpha-D-glucosamine. UTP + N-Acetyl-alpha-D-glucosamine 1-phosphate <=> Diphosphate + UDP-N-acetyl-alpha-D-glucosamine (R00416, EC 2.7.7.23). Catalysed by UDP-N-acetylglucosamine/UDP-N-acetylgalactosamine diphosphorylase: mmy (128722870).

[Reaction sequence 2]
(1) alpha-D-Glucose => alpha-D-Glucose 6-phosphate. ATP + alpha-D-Glucose <=> ADP + alpha-D-Glucose 6-phosphate (R01786, EC 2.7.1.1). Catalysed by hexokinase: Hex-A (128720651).
(2) alpha-D-Glucose 6-phosphate <=> D-Glucose 1-phosphate. D-Glucose 1-phosphate <=> alpha-D-Glucose 6-phosphate (R00959, EC 5.4.2.2). Catalysed by phosphoglucomutase: Pgm1 (128727538).
(3) D-Glucose 1-phosphate <=> UDP-glucose. UTP + D-Glucose 1-phosphate <=> Diphosphate + UDP-glucose (R00289, EC 2.7.7.9). Catalysed by UTP--glucose-1-phosphate uridylyltransferase: UGP (128730481).

[Reaction sequence 3 (genes listed for only part of it)]
(1) D-Mannose => D-Mannose 6-phosphate. ATP + D-Mannose <=> ADP + D-Mannose 6-phosphate (R01326, EC 2.7.1.1). Catalysed by hexokinase: Hex-A.
(2) D-Mannose 6-phosphate <=> D-Mannose 1-phosphate (R01818, EC 5.4.2.8). Catalysed by phosphomannomutase: Pmm2 (128730325).
(3) D-Mannose 1-phosphate <=> GDP-mannose. Reaction R00885.

[Reaction sequence 4 (genes listed for only part of it)]
(1) UDP-glucose => UDP-glucuronate. UDP-glucose + H2O + 2 NAD+ <=> UDP-glucuronate + 2 NADH + 2 H+ (R00286, EC 1.1.1.22). Catalysed by UDPglucose 6-dehydrogenase: sgl (128725709).
(2) UDP-glucuronate => UDP-D-xylose. UDP-glucuronate <=> UDP-D-xylose + CO2 (R01384, EC 4.1.1.35). Catalysed by UDP-glucuronate decarboxylase: Uxs (128722030).
(3) UDP-D-xylose <=> UDP-L-arabinose. Reaction R01473.

[Further reactions]
* N-Acetyl-alpha-D-galactosamine 1-phosphate <=> UDP-N-acetyl-D-galactosamine. UTP + N-Acetyl-alpha-D-galactosamine 1-phosphate <=> Diphosphate + UDP-N-acetyl-D-galactosamine (R10183, EC 2.7.7.83). Catalysed by UDP-N-acetylglucosamine/UDP-N-acetylgalactosamine diphosphorylase: mmy.
* alpha-D-Galactose => alpha-D-Galactose 1-phosphate. ATP + alpha-D-Galactose <=> ADP + alpha-D-Galactose 1-phosphate (R01092, EC 2.7.1.6). Catalysed by galactokinase: 128730475.
* N-Acetyl-D-glucosamine 6-phosphate => D-Glucosamine 6-phosphate. N-Acetyl-D-glucosamine 6-phosphate + H2O <=> D-Glucosamine 6-phosphate + Acetate (R02059, EC 3.5.1.25). Catalysed by N-acetylglucosamine-6-phosphate deacetylase: 128731340.
* D-Glucosamine => D-Glucosamine 6-phosphate. ATP + D-Glucosamine <=> ADP + D-Glucosamine 6-phosphate (R01961, EC 2.7.1.1). Catalysed by hexokinase: Hex-A.
* alpha-D-Glucose 6-phosphate <=> beta-D-Fructose 6-phosphate (R02740, EC 5.3.1.9). Catalysed by glucose-6-phosphate isomerase: Pgi (128720022).
* alpha-D-Glucose 6-phosphate <=> D-Fructose 6-phosphate (R13199, EC 5.3.1.9). Catalysed by glucose-6-phosphate isomerase: Pgi.
* D-Fructose => D-Fructose 6-phosphate. ATP + D-Fructose <=> ADP + D-Fructose 6-phosphate (R00760, EC 2.7.1.1). Catalysed by hexokinase: Hex-A.

The pathway described above: Amino sugar and nucleotide sugar metabolism - Anopheles nili
KEGG pathway anil00520
Class: Metabolism > Glycan biosynthesis and metabolism

[Modules complete in this genome]
* UDP-Glc biosynthesis, Glc => UDP-Glc (M00549)
* UDP-Gal biosynthesis, Gal => UDP-Gal (M00554)
* UDP-GlcNAc biosynthesis, eukaryotes, Fru-6P => UDP-GlcNAc (M00892)
* GDP-Man biosynthesis, Man => GDP-Man (M01015)
